A KEGG organism pathway
Organism: Ectopseudomonas composti ODT-54
Derived from the reference map by orthology, which does not show that the pathway is active here.
Only part of this genome's gene assignments is listed here.

[Reactions]
Pantetheine 4'-phosphate <=> Dephospho-CoA. ATP + Pantetheine 4'-phosphate <=> Diphosphate + Dephospho-CoA (R03035, EC 2.7.7.3). Catalysed by pantetheine-phosphate adenylyltransferase: coaD (L0Y47_23495).
Pantetheine 4'-phosphate <=> Dephospho-CoA. Dephospho-CoA + H2O <=> Pantetheine 4'-phosphate + AMP (R03036, EC 3.6.1.9). Catalysed by nucleoside triphosphate diphosphatase: mazG (L0Y47_09505).
Pyruvate => (S)-2-Acetolactate. (S)-2-Acetolactate + CO2 <=> 2 Pyruvate (R00226, EC 2.2.1.6). Catalysed by acetolactate synthase I/II/III large subunit: L0Y47_19965; acetolactate synthase I/III small subunit: ilvN (L0Y47_19960).

Name of this pathway: Pantothenate and CoA biosynthesis - Ectopseudomonas composti ODT-54
KEGG pathway ecop00770
Class: Metabolism > Metabolism of cofactors and vitamins
